Choline biosynthesis III

Organism: Nicotiana attenuata
Source: Plant Reactome R-NAT-1119276; GO: choline biosynthetic process (GO:0042425)

Inferred computationally, by protein orthology, from the curated rice pathway; names of forms and residue numbers follow that pathway's proteins.

Parent pathway: Fatty acid and lipid metabolism

Steps (the source gives no order):

Reaction 1: phosphoryl-choline+CTP->CDP-choline+diphosphate
Reaction: ChoP + CTP => CDP-Cho + PPi
Location: cytosol
Catalysed by: Homologues of choline-phosphate cytidylyltransferase, choline-phosphate cytidylyltransferase activity (EC 2.7.7.15)
Where:
  ChoP = phosphocholine
  CDP-Cho = CDP-choline
  Homologues of choline-phosphate cytidylyltransferase = any of CCT1_1, CCT2_0
Follows, from another pathway: Choline biosynthesis I

Reaction 2: phosphatidylcholine+H2O->choline+1,2-diacylglycerol-3-phosphate
Reaction: PC [cytosol] + H2O => PA [cytosol] + Cho [cytosol]
Catalysed by: phospholipase D [cytosol], D-type glycerophospholipase activity (EC 3.1.4.4)
Where:
  PC = 1,2-diacyl-sn-glycero-3-phosphocholine
  PA = phosphatidate(2-)
  Cho = choline
  phospholipase D = any of Homologues of phospholipase D, PLDALPHA4
  Homologues of phospholipase D = any of LOC109239126, PLDDELTA_1, PLDDELTA_3

Genes (9): CCT1_1, CCT2_0, LOC109239126, PLD1_0, PLD1_2, PLD1_3, PLDALPHA4, PLDDELTA_1, PLDDELTA_3